Organism: Carica papaya
Source: MapMan bin assignment (PLAZA 5.0)

Genes assigned to this bin (8):
Cpa.g.sc50.24, Cpa.g.sc37.158, Cpa.g.sc1.364, Cpa.g.sc107.58, Cpa.g.sc44.62, Cpa.g.sc312.2, Cpa.g.sc190.21, Cpa.g.sc18.238

MapMan bin: Cytoskeleton organisation > microfilament network > actin polymerisation > actin-depolymerizing factor (ADF)
Identifier: 20.2.2.8
Parent bin: Cytoskeleton organisation > microfilament network > actin polymerisation
